EMBL GEMs Tsukamurella pulmonis DSM 44142: Pyrimidine metabolism
Organism: Tsukamurella pulmonis DSM 44142
3 reactions and 3 genes.
The model file names no subsystems; reactions are grouped by the subsystem or pathway that their identifiers have in BiGG, VMH, KEGG or MetaCyc, so a group may be only a fragment of its pathway.

reaction | equation | compartment | EC | gene rule | PMID
DCTP deaminase | CTP + H+ + H2O => Ammonium + UTP | cytosol | 3.5.4.13 | WP_068564100.1 | -
ITP:cytidine 5'-phosphotransferase | Cytidine + ITP => CMP + H+ + IDP | cytosol | 2.7.1.48 | WP_068566874.1 | -
Uridine kinase (ITP:Uridine) | ITP + Uridine => H+ + IDP + UMP | cytosol | 2.7.1.48 | WP_068531800.1 or WP_068566874.1 | -

Genes: WP_068564100.1, WP_068566874.1, WP_068531800.1